Glycolysis / Gluconeogenesis in Treponema porcinum ATCC BAA 908
Subsystem of EMBL GEMs Treponema porcinum ATCC BAA 908, a genome-scale metabolic model of Treponema porcinum ATCC BAA 908. It holds 19 reactions and 17 genes.
The model file names no subsystems; reactions are grouped by the subsystem or pathway that their identifiers have in BiGG, VMH, KEGG or MetaCyc, so a group may be only a fragment of its pathway.

reaction | equation | compartment | EC | gene rule | PMID
G1PPpp: Glucose-1-phosphatase | D-Glucose 1-phosphate + H2O → D-Glucose + Phosphate | periplasm | 3.1.3.10 | B5D55_RS04315 [WP_078932766_1] | -
G6PI3: Glucose 6 phosphate isomerase | Beta D glucose 6 phosphate ⇌ D-Fructose 6-phosphate | cytosol | 5.3.1.9 | B5D55_RS06305 [WP_078933156_1] | -
PFK: Phosphofructokinase | ATP + D-Fructose 6-phosphate → ADP + D-Fructose 1,6-bisphosphate + H+ | cytosol | 2.7.1.11 | B5D55_RS00295 [WP_078931986_1] | -
FBA: Fructose-bisphosphate aldolase | D-Fructose 1,6-bisphosphate ⇌ Dihydroxyacetone phosphate + Glyceraldehyde 3-phosphate | cytosol | 4.1.2.13 | B5D55_RS07050 [WP_078933303_1] | -
TPI: Triose-phosphate isomerase | Dihydroxyacetone phosphate ⇌ Glyceraldehyde 3-phosphate | cytosol | 5.3.1.1 | tpiA [WP_078933564_1] or B5D55_RS08430 [WP_078933565_1] | -
GAPD: Glyceraldehyde-3-phosphate dehydrogenase | Glyceraldehyde 3-phosphate + Nicotinamide adenine dinucleotide + Phosphate ⇌ 3-Phospho-D-glyceroyl phosphate + H+ + Nicotinamide adenine dinucleotide - reduced | cytosol | 1.2.1.59 | gap [WP_078933569_1] | -
PGK: Phosphoglycerate kinase | 3-Phospho-D-glycerate + ATP ⇌ 3-Phospho-D-glyceroyl phosphate + ADP | cytosol | 2.7.2.3 | B5D55_RS08430 [WP_078933565_1] | -
PGI: Glucose-6-phosphate isomerase | D-Glucose 6-phosphate ⇌ D-Fructose 6-phosphate | cytosol | 5.3.1.9 | B5D55_RS06305 [WP_078933156_1] | -
HEX1: Hexokinase (D-glucose:ATP) | ATP + D-Glucose → ADP + D-Glucose 6-phosphate + H+ | cytosol | 2.7.1.2 | - | -
LDH_L: L-lactate dehydrogenase | L-Lactate + Nicotinamide adenine dinucleotide ⇌ H+ + Nicotinamide adenine dinucleotide - reduced + Pyruvate | cytosol | 1.1.1.27 | WP_078932253.1 or B5D55_RS09815 [WP_078933842_1] | -
PEPCK_re: PEPCK re | GTP + Oxaloacetate → CO2 + GDP + Phosphoenolpyruvate | cytosol | 4.1.1.32 | WP_078932331.1 | -
PYK: Pyruvate kinase | ADP + H+ + Phosphoenolpyruvate → ATP + Pyruvate | cytosol | 2.7.1.40 | pyk [WP_078932663_1] or fabF [WP_078933391_1] | -
PGM: Phosphoglycerate mutase | D-Glycerate 2-phosphate ⇌ 3-Phospho-D-glycerate | cytosol | 5.4.2.12 | ilvY [WP_078933991_1] | -
GLBRAN2: 1,4-alpha-glucan branching enzyme (glycogen -> bglycogen) | Glycogen → Branching glycogen | cytosol | 2.4.1.18 | - | -
GLCP2: Glycogen phosphorylase | Branching glycogen + Phosphate → D-Glucose 1-phosphate | cytosol | 2.4.1.1 | B5D55_RS00430 [WP_078932010_1] | -
GLGC: Glucose-1-phosphate adenylyltransferase | ATP + D-Glucose 1-phosphate + H+ → ADPglucose + Diphosphate | cytosol | 2.7.7.27 | B5D55_RS04315 [WP_078932766_1] | -
GLCS1: Glycogen synthase (ADPGlc) | ADPglucose → ADP + Glycogen + H+ | cytosol | 2.4.1.21 | B5D55_RS04135 [WP_078932732_1] or B5D55_RS09215 [WP_078933726_1] | -
GLCP: Glycogen phosphorylase | Glycogen + Phosphate → D-Glucose 1-phosphate | cytosol | - | B5D55_RS00430 [WP_078932010_1] | -
GLDBRAN2: Glycogen debranching enzyme (bglycogen -> glycogen) | Branching glycogen → Glycogen | cytosol | 2.4.1.18 | B5D55_RS06300 [WP_078933155_1] | -